Spinocerebellar ataxia - Petaurus breviceps papuanus (sugar glider)
KEGG pathway pbrv05017
Organism: Petaurus breviceps papuanus (sugar glider) (Eukaryotes > Animals > Mammals > other Metatheria)
The steps and any description are KEGG's general ones. This genome's genes are matched to them by orthology.
Class: Human Diseases > Neurodegenerative disease

[Interactions and regulation (reference wiring, genes placed by orthology)]
  L-Glutamate activates GRM1 and GRIA1/GRIA2/GRIA3.
  GRM1 activates 138175163 [GNAQ].
  138175163 [GNAQ] activates PLCB4 group (PLCB4, PLCB1, PLCB3, PLCB2, 138164108 [PLCB]).
  PLCB4 group activates Diacylglycerol and D-myo-Inositol 1,4,5-trisphosphate.
  D-myo-Inositol 1,4,5-trisphosphate activates ITPR1/ITPR3/138175799 [ITPR2].
  Diacylglycerol activates PRKCA/PRKCB/PRKCG.
  PRKCA/PRKCB/PRKCG has lost its interaction with TRPC3.
  Calcium cation activates RYR1.
  ATXN2L/ATXN2/ATXN3 activates ITPR1/ITPR3/138175799 [ITPR2].
  PDYN activates GRIN1 group (GRIN1, GRIN2A, GRIN2B, GRIN2C, GRIN2D, GRIN3A, GRIN3B).
  PRKCA/PRKCB/PRKCG inhibits TRPC3.
  SPTBN2 inhibits GRM1.
  ATXN3 indirectly inhibits the complex of PSMA6 group (PSMA6, PSMA2, PSMA4, PSMA7, PSMA8, PSMA5, PSMA1, PSMA3, PSMB6, PSMB7, PSMB3, PSMB2, PSMB5, PSMB1, PSMB4, 138164675 [PSMB6], 138144567 [PSMB4]) + PSMC1 group (PSMC1, PSMC4, PSMC6, PSMC3, PSMC5, PSMD2, PSMD1, PSMD3, PSMD9, PSMD12, PSMD11, PSMD6, PSMD7, PSMD13, PSMD14, PSMD8, ADRM1, SEM1, 138176050 [PSMC2], 138156130 [PSMD4], 138147512 [PSMD8], 138153476 [RPN13]).
  The complex of ERN1 + TRAF2 activates MAP3K5.
  MAP3K5 activates MAPK8/MAPK9/MAPK10.
  ATXN1L/ATXN1 inhibits KAT5.
  The complex of KAT5 + RORA has lost its interaction with ITPR1, ATP2A1/ATP2A2/ATP2A3, TRPC3, SLC1A6 and GRM1.
  ATXN3 has lost its interaction with BECN1.
  PUM1/PUM2 has lost its interaction with ATXN1L/ATXN1.
  MTOR inhibits ULK2/138159228 [ULK1]/138176007 [ULK1] by phosphorylation.
  PIK3C3 activates 1-Phosphatidyl-1D-myo-inositol 3-phosphate.
  1-Phosphatidyl-1D-myo-inositol 3-phosphate activates WIPI1/WIPI2.
  ATG2A/ATG2B binds WIPI1/WIPI2.
  TBP/TBPL1/TBPL2 has lost its interaction with XBP1 and MYOD1.
  TBP/TBPL1/TBPL2 inhibits RBPJ/RBPJL, SP1, GTF2B and NFYA.
  VLDLR binds 138164937 [DAB1]/138165306 [DAB1].
  138164937 [DAB1]/138165306 [DAB1] activates PIK3CB group (PIK3CB, PIK3CD, PIK3CA, PIK3R2, PIK3R1, 138165020 [PIK3R1_2_3], 138165383 [PIK3R1_2_3]).
  PIK3CB group activates AKT3/AKT2/AKT1.

[Genes]
  PIK3C3 (138151938): phosphatidylinositol 3-kinase [K00914; EC 2.7.1.137]
  PIK3CB (138142833): phosphatidylinositol-4,5-bisphosphate 3-kinase catalytic subunit alpha/beta/delta [K00922; EC 2.7.1.153]
  PIK3CD (138154225): phosphatidylinositol-4,5-bisphosphate 3-kinase catalytic subunit alpha/beta/delta [K00922; EC 2.7.1.153]
  PIK3CA (138174464): phosphatidylinositol-4,5-bisphosphate 3-kinase catalytic subunit alpha/beta/delta [K00922; EC 2.7.1.153]
  PIK3R2 (138143450): phosphoinositide-3-kinase regulatory subunit alpha/beta/delta [K02649]
  138165020: phosphoinositide-3-kinase regulatory subunit alpha/beta/delta [K02649]
  138165383: phosphoinositide-3-kinase regulatory subunit alpha/beta/delta [K02649]
  PIK3R1 (138167502): phosphoinositide-3-kinase regulatory subunit alpha/beta/delta [K02649]
  PRKCA (138152611): (RefSeq) protein kinase C alpha type isoform X1 [K02677; EC 2.7.11.13]
  PSMA1 (138163706): 20S proteasome subunit alpha 6 [K02725; EC 3.4.25.1]
  PSMA2 (138158262): 20S proteasome subunit alpha 2 [K02726; EC 3.4.25.1]
  PSMA3 (138164203): 20S proteasome subunit alpha 7 [K02727; EC 3.4.25.1]
  PSMA4 (138148619): 20S proteasome subunit alpha 3 [K02728; EC 3.4.25.1]
  PSMA5 (138162907): 20S proteasome subunit alpha 5 [K02729; EC 3.4.25.1]
  PSMA6 (138156810): 20S proteasome subunit alpha 1 [K02730; EC 3.4.25.1]
  PSMA7 (138149478): 20S proteasome subunit alpha 4 [K02731; EC 3.4.25.1]
  PSMA8 (138170066): 20S proteasome subunit alpha 4 [K02731; EC 3.4.25.1]
  PSMB1 (138147838): 20S proteasome subunit beta 6 [K02732; EC 3.4.25.1]
  PSMB2 (138146196): 20S proteasome subunit beta 4 [K02734; EC 3.4.25.1]
  PSMB3 (138150839): 20S proteasome subunit beta 3 [K02735; EC 3.4.25.1]
  138144567: 20S proteasome subunit beta 7 [K02736; EC 3.4.25.1]
  PSMB4 (138162666): 20S proteasome subunit beta 7 [K02736; EC 3.4.25.1]
  PSMB5 (138168885): 20S proteasome subunit beta 5 [K02737; EC 3.4.25.1]
  PSMB6 (138142185): 20S proteasome subunit beta 1 [K02738; EC 3.4.25.1]
  138164675: 20S proteasome subunit beta 1 [K02738; EC 3.4.25.1]
  PSMB7 (138157204): 20S proteasome subunit beta 2 [K02739; EC 3.4.25.1]
  PSMD2 (138162295): 26S proteasome regulatory subunit N1 [K03028]
  138156130: 26S proteasome regulatory subunit N10 [K03029]
  PSMD14 (138155234): 26S proteasome regulatory subunit N11 [K03030]
  138147512: 26S proteasome regulatory subunit N12 [K03031]
  PSMD8 (138154123): 26S proteasome regulatory subunit N12 [K03031]
  PSMD1 (138173271): 26S proteasome regulatory subunit N2 [K03032]
  PSMD3 (138150799): 26S proteasome regulatory subunit N3 [K03033]
  PSMD12 (138152616): 26S proteasome regulatory subunit N5 [K03035]
  PSMD11 (138162586): 26S proteasome regulatory subunit N6 [K03036]
  PSMD6 (138158157): 26S proteasome regulatory subunit N7 [K03037]
  PSMD7 (138159259): 26S proteasome regulatory subunit N8 [K03038]
  PSMD13 (138176991): 26S proteasome regulatory subunit N9 [K03039]
  138176050: 26S proteasome regulatory subunit 7 [K03061]
  PSMC1 (138159676): 26S proteasome regulatory subunit T2 [K03062]
  PSMC4 (138154104): 26S proteasome regulatory subunit T3 [K03063]
  PSMC6 (138156785): 26S proteasome regulatory subunit T4 [K03064]
  PSMC3 (138163904): 26S proteasome regulatory subunit T5 [K03065]
  PSMC5 (138152465): 26S proteasome regulatory subunit T6 [K03066]
  TBP (138147852): transcription initiation factor TFIID TATA-box-binding protein [K03120]
  TBPL1 (138153214): transcription initiation factor TFIID TATA-box-binding protein [K03120]
  TBPL2 (138164176): transcription initiation factor TFIID TATA-box-binding protein [K03120]
  GTF2B (138166142): transcription initiation factor TFIIB [K03124]
  TRAF2 (138176711): TNF receptor-associated factor 2 [K03173; EC 2.3.2.27]
  CACNA1A (138157405): voltage-dependent calcium channel P/Q type alpha-1A [K04344]
  MAP3K5 (138153106): (RefSeq) mitogen-activated protein kinase kinase kinase 5 [K04426; EC 2.7.11.25]
  MAPK8 (138145585): (RefSeq) mitogen-activated protein kinase 8 isoform X1 [K04440; EC 2.7.11.24]
  MAPK9 (138153422): (RefSeq) mitogen-activated protein kinase 9 isoform X1 [K04440; EC 2.7.11.24]
  MAPK10 (138165197): (RefSeq) mitogen-activated protein kinase 10 isoform X1 [K04440; EC 2.7.11.24]
  AKT3 (138143237): (RefSeq) RAC-gamma serine\/threonine-protein kinase [K04456; EC 2.7.11.1]
  AKT2 (138154252): (RefSeq) RAC-beta serine\/threonine-protein kinase [K04456; EC 2.7.11.1]
  AKT1 (138173755): (RefSeq) RAC-alpha serine\/threonine-protein kinase isoform X1 [K04456; EC 2.7.11.1]
  GRM1 (138147329): metabotropic glutamate receptor 1 [K04603]
  138175163: guanine nucleotide-binding protein G(q) subunit alpha [K04634]
  SP1 (138171648): transcription factor Sp1 [K04684]
  KCNC3 (138170851): potassium voltage-gated channel Shaw-related subfamily C member 3 [K04889]
  KCND3 (138162863): potassium voltage-gated channel Shal-related subfamily D member 3 [K04893]
  ITPR1 (138158103): inositol 1,4,5-triphosphate receptor type 1 [K04958]
  138175799: inositol 1,4,5-trisphosphate-gated calcium channel ITPR2 isoform X1 [K04959]
  ITPR3 (138150079): inositol 1,4,5-triphosphate receptor type 3 [K04960]
  RYR1 (138154063): ryanodine receptor 1 [K04961]
  TRPC3 (138174568): transient receptor potential cation channel subfamily C member 3 [K04966]
  GRIA1 (138172747): glutamate receptor 1 [K05197]
  GRIA2 (138175200): glutamate receptor 2 [K05198]
  GRIA3 (138150634): glutamate receptor 3 [K05199]
  GRIN1 (138149370): glutamate receptor ionotropic, NMDA 1 [K05208]
  GRIN2A (138159387): glutamate receptor ionotropic, NMDA 2A [K05209]
  GRIN2B (138171957): glutamate receptor ionotropic, NMDA 2B [K05210]
  GRIN2C (138152547): glutamate receptor ionotropic, NMDA 2C [K05211]
  GRIN2D (138173376): glutamate receptor ionotropic, NMDA 2D [K05212]
  GRIN3A (138163160): glutamate receptor ionotropic, NMDA 3A [K05213]
  GRIN3B (138172316): glutamate receptor ionotropic, NMDA 3B [K05214]
  SLC1A6 (138160294): solute carrier family 1 (high affinity glutamate/aspartate transporter), member 6 [K05617]
  ATP2A1 (138142882): P-type Ca2+ transporter type 2A [K05853; EC 7.2.2.10]
  ATP2A2 (138156245): P-type Ca2+ transporter type 2A [K05853; EC 7.2.2.10]
  ATP2A3 (138157627): P-type Ca2+ transporter type 2A [K05853; EC 7.2.2.10]
  PLCB4 (138144117): phosphatidylinositol phospholipase C, beta [K05858; EC 3.1.4.11]
  PLCB1 (138144134): phosphatidylinositol phospholipase C, beta [K05858; EC 3.1.4.11]
  PLCB3 (138144804): phosphatidylinositol phospholipase C, beta [K05858; EC 3.1.4.11]
  138164108: phosphatidylinositol phospholipase C, beta [K05858; EC 3.1.4.11]
  PLCB2 (138175384): phosphatidylinositol phospholipase C, beta [K05858; EC 3.1.4.11]
  VDAC1 (138164218): voltage-dependent anion channel protein 1 [K05862]
  138142064: solute carrier family 25 (mitochondrial adenine nucleotide translocator), member 4/5/6/31 [K05863]
  SLC25A6 (138149697): solute carrier family 25 (mitochondrial adenine nucleotide translocator), member 4/5/6/31 [K05863]
  138160791: solute carrier family 25 (mitochondrial adenine nucleotide translocator), member 4/5/6/31 [K05863]
  SLC25A4 (138167279): solute carrier family 25 (mitochondrial adenine nucleotide translocator), member 4/5/6/31 [K05863]
  138167899: solute carrier family 25 (mitochondrial adenine nucleotide translocator), member 4/5/6/31 [K05863]
  SLC25A31 (138168978): solute carrier family 25 (mitochondrial adenine nucleotide translocator), member 4/5/6/31 [K05863]
  RBPJ (138146774): recombining binding protein suppressor of hairless [K06053]
  RBPJL (138149030): recombining binding protein suppressor of hairless [K06053]
  ADRM1 (138149488): 26S proteasome regulatory subunit N13 [K06691]
  138153476: 26S proteasome regulatory subunit N13 [K06691]
  PSMD9 (138156449): 26S proteasome regulatory subunit N4 [K06693]
  MTOR (138154328): (RefSeq) serine\/threonine-protein kinase mTOR [K07203; EC 2.7.11.1]
  NFYA (138150173): nuclear transcription factor Y, alpha [K08064]
  ULK2 (138162441): (RefSeq) serine\/threonine-protein kinase ULK2 isoform X1 [K08269; EC 2.7.11.1]
  ATG13 (138163881): autophagy-related protein 13 [K08331]
  PIK3R4 (138161644): (RefSeq) phosphoinositide 3-kinase regulatory subunit 4 [K08333; EC 2.7.11.1]
  BECN1 (138145936): beclin [K08334]
  RORA (138169171): RAR-related orphan receptor alpha [K08532]
  138146538: cytochrome c-like [K08738]
  ERN1 (138152469): (RefSeq) serine\/threonine-protein kinase\/endoribonuclease IRE1 isoform X1 [K08852; EC 2.7.11.1, 3.1.26.-]
  138159288: AFG3 family protein [K08956; EC 3.4.24.-]
  AFG3L2 (138170352): AFG3 family protein [K08956; EC 3.4.24.-]
  XBP1 (138156512): X box-binding protein 1 [K09027]
  MYOD1 (138149939): myogenic factor 3 [K09064]
  PPIF (138146437): peptidyl-prolyl isomerase F (cyclophilin D) [K09565; EC 5.2.1.8]
  SEM1 (138166027): 26 proteasome complex subunit DSS1 [K10881]
  KAT5 (138144859): histone acetyltransferase HTATIP [K11304; EC 2.3.1.48]
  ATXN3 (138159709): ataxin-3 [K11863; EC 3.4.22.-]
  NOP56 (138149164): nucleolar protein 56 [K14564]
  VDAC2 (138146422): voltage-dependent anion channel protein 2 [K15040]
  138164213: voltage-dependent anion channel protein 2 [K15040]
  VDAC3 (138152080): voltage-dependent anion channel protein 3 [K15041]
  PDYN (138141830): proenkephalin B (prodynorphin) [K15840]
  RB1CC1 (138170539): RB1-inducible coiled-coil protein 1 [K17589]
  TWNK (138169372): twinkle mtDNA helicase [K17680; EC 5.6.2.3]
  ATG14 (138164173): beclin 1-associated autophagy-related key regulator [K17889]
  ATG2A (138144826): autophagy-related protein 2 [K17906]
  ATG2B (138174084): autophagy-related protein 2 [K17906]
  WIPI1 (138152598): autophagy-related protein 18 [K17908]
  WIPI2 (138158651): autophagy-related protein 18 [K17908]
  PUM1 (138154552): pumilio RNA-binding family [K17943]
  PUM2 (138173073): pumilio RNA-binding family [K17943]
  BEAN1 (138159465): protein BEAN1 [K19324]
  PRKCB (138175800): (RefSeq) protein kinase C beta type isoform X1 [K19662; EC 2.7.11.13]
  PRKCG (138173391): (RefSeq) protein kinase C gamma type [K19663; EC 2.7.11.13]
  ATG101 (138164615): autophagy-related protein 101 [K19730]
  VLDLR (138160133): very low-density lipoprotein receptor [K20053]
  138164937: disabled homolog 1-like [K20054]
  138165306: disabled homolog 1-like [K20054]
  CIC (138161895): capicua transcriptional repressor [K20225]
  MCU (138148428): calcium uniporter protein, mitochondrial [K20858]
  138164667: nuclear receptor-binding factor 2 [K21246]
  NRBF2 (138172191): nuclear receptor-binding factor 2 [K21246]
  138159228: serine\/threonine-protein kinase ULK1-like isoform X1 [K21357; EC 2.7.11.1]
  138176007: serine\/threonine-protein kinase ULK1-like isoform X4 [K21357; EC 2.7.11.1]
  138165304: metalloendopeptidase OMA1, mitochondrial-like isoform X1 [K23010; EC 3.4.24.-]
  ATXN1L (138160878): ataxin-1 [K23616]
  ATXN1 (138164562): ataxin-1 [K23616]
  ATXN2L (138142822): ataxin-2 [K23625]
  ATXN2 (138156265): ataxin-2 [K23625]
  FGF14 (138143033): fibroblast growth factor 14 [K23920]
  SPTBN2 (138144901): spectrin beta, non-erythrocytic 2 [K23932]
